Organism: Raphanus raphanistrum
Source: PlantRegMap
Method: promoter scan with the factor's binding motif, no further support

Genes with the motif in their promoter (716):
RrC7580_p1, RrC6268_p1, RrC3208_p2, RrC9126_p1, RrC11711_p1, RrC4228_p1, RrC1525_p5, RrC6425_p1, RrC20326_p1, RrC26601_p1, RrC27321_p2, RrC517_p2, RrC28366_p1, RrC271_p4, RrC18159_p1, RrC10583_p1, RrC9402_p1, RrC14743_p1, RrC7037_p2, RrC3317_p4, RrC13379_p1, RrC8415_p1, RrC14262_p2, RrC767_p1, RrC3250_p2,
RrC32148_p1, RrC773_p3, RrC1969_p2, RrC13970_p1, RrC16396_p1, RrC1884_p3, RrC66_p5, RrC4676_p1, RrC122_p5, RrC24334_p1, RrC3701_p2, RrC12145_p1, RrC12430_p1, RrC11868_p1, RrC220_p2, RrC7958_p3, RrC14106_p1, RrC10142_p1, RrC29_p5, RrC8888_p1, RrC5072_p1, RrC3507_p2, RrC628_p3, RrC41980_p1, RrC5734_p3,
RrC36009_p1, RrC8067_p1, RrC617_p2, RrC39534_p1, RrC2861_p1, RrC6470_p2, RrC110_p2, RrC325_p7, RrC18667_p1, RrC11122_p1, RrC7587_p1, RrC6129_p1, RrC7076_p2, RrC5927_p4, RrC4581_p3, RrC4967_p3, RrC2512_p1, RrC6133_p2, RrC10654_p3, RrC17410_p1, RrC3538_p1, RrC713_p6, RrC15224_p1, RrC11332_p1, RrC8490_p2,
RrC4344_p3, RrC9475_p1, RrC16933_p1, RrC1198_p6, RrC10120_p1, RrC6116_p1, RrC15123_p2, RrC15807_p1, RrC1364_p1, RrC28988_p1, RrC1617_p2, RrC4447_p4, RrC7650_p1, RrC1074_p1, RrC2451_p5, RrC851_p1, RrC8736_p1, RrC48_p18, RrC15971_p1, RrC396_p3, RrC1482_p4, RrC2108_p2, RrC1085_p3, RrC23312_p1, RrC19783_p1,
RrC18475_p1, RrC1023_p3, RrC3802_p1, RrC27328_p1, RrC3408_p1, RrC14290_p1, RrC3309_p1, RrC9404_p2, RrC27321_p1, RrC48_p11, RrC115_p2, RrC18868_p1, RrC372_p3, RrC2183_p1, RrC4226_p2, RrC7308_p1, RrC3058_p3, RrC77_p13, RrC565_p5, RrC39990_p1, RrC5185_p1, RrC7105_p2, RrC15707_p1, RrC128_p11, RrC16879_p1,
RrC2397_p1, RrC72_p13, RrC13033_p1, RrC1036_p4, RrC530_p2, RrC243_p3, RrC27691_p1, RrC730_p2, RrC22654_p1, RrC25379_p1, RrC1095_p1, RrC5050_p1, RrC426_p4, RrC1256_p4, RrC219_p4, RrC14800_p1, RrC34366_p1, RrC124_p2, RrC6682_p2, RrC2469_p3, RrC855_p4, RrC9444_p2, RrC9332_p2, RrC6670_p2, RrC1955_p2,
RrC2909_p1, RrC2903_p4, RrC9391_p3, RrC276_p3, RrC25561_p1, RrC1528_p4, RrC13299_p1, RrC120_p12, RrC177_p9, RrC14648_p1, RrC22629_p1, RrC16655_p1, RrC12534_p1, RrC7505_p1, RrC24521_p1, RrC1656_p3, RrC12744_p1, RrC2921_p1, RrC23894_p1, RrC7728_p1, RrC9424_p2, RrC3015_p3, RrC2175_p1, RrC110_p3, RrC10398_p1,
RrC836_p5, RrC9085_p2, RrC3072_p3, RrC199_p9, RrC670_p6, RrC8019_p1, RrC16073_p1, RrC2321_p3, RrC3980_p2, RrC4536_p1, RrC13658_p1, RrC8081_p1, RrC2544_p1, RrC604_p8, RrC561_p2, RrC9433_p1, RrC1447_p2, RrC2312_p2, RrC6332_p1, RrC19994_p1, RrC523_p1, RrC9008_p1, RrC2903_p1, RrC25656_p1, RrC20243_p1,
RrC2210_p2, RrC3050_p4, RrC4816_p1, RrC15855_p1, RrC1420_p2, RrC564_p5, RrC7081_p1, RrC2608_p3, RrC760_p3, RrC1309_p3, RrC138_p4, RrC2759_p2, RrC29774_p1, RrC17264_p1, RrC48312_p1, RrC3499_p2, RrC41_p6, RrC52078_p1, RrC13595_p1, RrC2292_p1, RrC990_p1, RrC3097_p4, RrC9301_p2, RrC256_p3, RrC616_p3,
RrC7686_p2, RrC822_p1, RrC17596_p1, RrC3407_p2, RrC1088_p6, RrC8439_p2, RrC6748_p1, RrC13983_p1, RrC249_p2, RrC3482_p3, RrC349_p1, RrC106_p5, RrC7365_p2, RrC6583_p3, RrC7046_p1, RrC3292_p1, RrC14655_p1, RrC6448_p1, RrC360_p6, RrC9877_p1, RrC8174_p1, RrC23_p16, RrC11030_p3, RrC26547_p1, RrC3098_p1,
RrC724_p7, RrC4880_p2, RrC984_p2, RrC291_p6, RrC1246_p6, RrC2722_p1, RrC1420_p3, RrC2632_p5, RrC12225_p1, RrC4995_p2, RrC13980_p1, RrC7798_p1, RrC812_p2, RrC44_p7, RrC10596_p2, RrC7511_p2, RrC5253_p4, RrC2129_p1, RrC5475_p2, RrC9882_p1, RrC5199_p2, RrC977_p1, RrC18_p6, RrC5582_p1, RrC1369_p2,
RrC5613_p2, RrC2281_p4, RrC5024_p1, RrC1503_p3, RrC13517_p1, RrC11889_p1, RrC1472_p1, RrC4255_p1, RrC635_p9, RrC8670_p1, RrC568_p1, RrC920_p3, RrC2985_p2, RrC5077_p2, RrC475_p4, RrC9_p7, RrC3036_p2, RrC29481_p1, RrC4651_p1, RrC3785_p2, RrC522_p8, RrC906_p8, RrC2041_p3, RrC12026_p2, RrC137_p2,
RrC7808_p1, RrC14761_p2, RrC5438_p1, RrC11363_p2, RrC5484_p1, RrC8439_p3, RrC11386_p1, RrC1137_p3, RrC308_p2, RrC10606_p1, RrC271_p3, RrC7455_p1, RrC459_p6, RrC305_p6, RrC368_p1, RrC13346_p1, RrC14046_p1, RrC23680_p1, RrC3388_p2, RrC3861_p2, RrC1455_p3, RrC3765_p4, RrC12787_p1, RrC18020_p1, RrC9158_p2,
RrC345_p6, RrC2584_p3, RrC1033_p6, RrC600_p5, RrC5998_p2, RrC6798_p4, RrC2003_p5, RrC367_p5, RrC18575_p1, RrC1376_p1, RrC26629_p1, RrC25305_p1, RrC179_p1, RrC70_p9, RrC5361_p2, RrC11580_p1, RrC841_p3, RrC18878_p1, RrC5927_p3, RrC2650_p2, RrC231_p8, RrC546_p5, RrC242_p3, RrC723_p1, RrC342_p9,
RrC9282_p1, RrC5327_p2, RrC1235_p4, RrC364_p4, RrC18_p5, RrC28918_p1, RrC3128_p1, RrC798_p2, RrC4285_p1, RrC4188_p2, RrC15837_p1, RrC7261_p4, RrC14004_p1, RrC2911_p3, RrC20769_p1, RrC808_p3, RrC23959_p1, RrC240_p3, RrC289_p6, RrC20780_p1, RrC7743_p1, RrC1783_p2, RrC3770_p1, RrC19176_p1, RrC13758_p1,
RrC951_p7, RrC228_p10, RrC1198_p5, RrC1057_p6, RrC536_p7, RrC1529_p2, RrC1333_p5, RrC1222_p4, RrC2615_p3, RrC9388_p1, RrC147_p2, RrC310_p2, RrC2551_p1, RrC1552_p5, RrC1018_p2, RrC4283_p4, RrC3086_p2, RrC5213_p1, RrC14779_p1, RrC13027_p1, RrC4642_p1, RrC751_p6, RrC862_p7, RrC5151_p1, RrC9328_p2,
RrC13835_p2, RrC8663_p3, RrC7488_p3, RrC46618_p1, RrC1165_p6, RrC22799_p1, RrC2451_p4, RrC3679_p1, RrC1139_p3, RrC17617_p1, RrC4128_p1, RrC13129_p1, RrC9437_p1, RrC2699_p3, RrC7858_p1, RrC16480_p1, RrC38730_p1, RrC43_p6, RrC1114_p1, RrC1853_p7, RrC655_p6, RrC2188_p1, RrC2803_p3, RrC2_p1, RrC31936_p1,
RrC2770_p2, RrC3551_p1, RrC20261_p1, RrC3750_p3, RrC7172_p3, RrC5127_p2, RrC16499_p1, RrC2525_p2, RrC16967_p1, RrC652_p3, RrC3134_p4, RrC1700_p2, RrC9127_p2, RrC1344_p3, RrC47273_p1, RrC213_p10, RrC3862_p1, RrC5361_p3, RrC1881_p6, RrC1303_p6, RrC9828_p1, RrC8249_p4, RrC121_p3, RrC1835_p1, RrC21168_p1,
RrC26591_p1, RrC4879_p3, RrC12489_p1, RrC8439_p4, RrC3207_p1, RrC1525_p6, RrC1311_p1, RrC17050_p2, RrC3400_p3, RrC2580_p2, RrC1585_p3, RrC12692_p1, RrC3762_p4, RrC10491_p3, RrC14779_p2, RrC9164_p2, RrC3405_p1, RrC5920_p1, RrC1967_p3, RrC1965_p2, RrC3641_p1, RrC3451_p1, RrC6130_p2, RrC2651_p1, RrC6176_p1,
RrC15618_p1, RrC3763_p2, RrC17240_p1, RrC17024_p2, RrC848_p4, RrC7100_p1, RrC2759_p1, RrC9426_p1, RrC54_p7, RrC843_p6, RrC6375_p1, RrC10127_p4, RrC4846_p5, RrC4518_p1, RrC1817_p2, RrC24199_p1, RrC5326_p1, RrC8798_p1, RrC8999_p1, RrC12310_p1, RrC6827_p1, RrC18370_p1, RrC1234_p1, RrC345_p2, RrC20212_p1,
RrC15797_p2, RrC15925_p1, RrC3806_p1, RrC20759_p1, RrC89_p5, RrC14848_p1, RrC26647_p1, RrC6975_p1, RrC6192_p1, RrC832_p3, RrC12147_p2, RrC87_p11, RrC8517_p1, RrC9694_p1, RrC47094_p1, RrC15896_p2, RrC1067_p4, RrC8571_p1, RrC4833_p4, RrC60054_p1, RrC7544_p1, RrC5604_p2, RrC2129_p4, RrC1581_p2, RrC1200_p2,
RrC29818_p1, RrC2420_p1, RrC8466_p1, RrC1007_p2, RrC11100_p1, RrC26360_p1, RrC508_p6, RrC1798_p5, RrC2697_p1, RrC2353_p4, RrC802_p3, RrC1643_p3, RrC168_p9, RrC12638_p2, RrC3918_p2, RrC1653_p4, RrC17194_p1, RrC419_p4, RrC2941_p3, RrC5432_p1, RrC524_p4, RrC4046_p2, RrC3264_p1, RrC2227_p3, RrC769_p7,
RrC37743_p1, RrC19001_p1, RrC154_p10, RrC1217_p3, RrC233_p10, RrC32319_p1, RrC1352_p4, RrC996_p2, RrC7660_p1, RrC16398_p1, RrC2101_p2, RrC1021_p2, RrC13264_p1, RrC7261_p3, RrC3103_p4, RrC587_p5, RrC1892_p1, RrC774_p4, RrC7801_p1, RrC364_p3, RrC159_p4, RrC228_p7, RrC244_p6, RrC497_p5, RrC4036_p1,
RrC4029_p2, RrC39382_p1, RrC14188_p1, RrC894_p3, RrC2534_p1, RrC9436_p1, RrC4511_p1, RrC2223_p1, RrC87_p2, RrC13797_p1, RrC778_p3, RrC425_p10, RrC1267_p5, RrC793_p4, RrC15351_p1, RrC1554_p1, RrC892_p5, RrC58_p7, RrC2582_p2, RrC15252_p1, RrC6911_p1, RrC35293_p1, RrC4619_p1, RrC16821_p1, RrC9365_p1,
RrC164_p6, RrC29948_p1, RrC8595_p1, RrC2_p5, RrC10001_p1, RrC841_p1, RrC19991_p1, RrC12120_p1, RrC4452_p2, RrC18473_p1, RrC76_p11, RrC283_p10, RrC5772_p1, RrC32_p17, RrC30642_p1, RrC1298_p2, RrC7781_p2, RrC1958_p7, RrC8267_p1, RrC2867_p4, RrC4254_p1, RrC2978_p2, RrC6439_p2, RrC8174_p2, RrC3714_p2,
RrC19931_p1, RrC3475_p5, RrC12477_p1, RrC9222_p1, RrC524_p2, RrC3415_p3, RrC1711_p5, RrC2871_p2, RrC130_p8, RrC6439_p3, RrC23_p11, RrC17905_p1, RrC193_p4, RrC7949_p1, RrC17325_p1, RrC24825_p1, RrC22617_p1, RrC4559_p2, RrC3755_p1, RrC305_p5, RrC12681_p1, RrC5943_p1, RrC16422_p2, RrC83_p12, RrC4724_p3,
RrC2504_p2, RrC3991_p3, RrC2931_p3, RrC8736_p2, RrC2445_p6, RrC1984_p5, RrC11449_p2, RrC1514_p4, RrC1222_p3, RrC2227_p1, RrC4548_p3, RrC24830_p1, RrC180_p2, RrC7967_p2, RrC367_p4, RrC2328_p1, RrC3346_p2, RrC9223_p1, RrC8339_p2, RrC13190_p1, RrC1257_p3, RrC6849_p3, RrC466_p7, RrC2327_p2, RrC24_p7,
RrC955_p1, RrC13664_p1, RrC12362_p2, RrC4695_p1, RrC8165_p1, RrC8233_p1, RrC9444_p3, RrC2661_p1, RrC3047_p3, RrC7031_p1, RrC21587_p1, RrC19725_p1, RrC763_p6, RrC1490_p6, RrC412_p3, RrC16863_p1, RrC1908_p2, RrC301_p7, RrC6670_p3, RrC11243_p1, RrC15086_p1, RrC7463_p1, RrC18759_p2, RrC2562_p2, RrC13576_p2,
RrC9555_p2, RrC2054_p2, RrC8188_p1, RrC16398_p2, RrC2432_p3, RrC20541_p1, RrC6782_p2, RrC2823_p1, RrC525_p8, RrC11872_p2, RrC7052_p1, RrC6419_p1, RrC1702_p4, RrC22628_p1, RrC5513_p1, RrC1673_p3

Regulon: RrC5027_p3 targets
